Organism: Magnetococcus marinus MC-1. Proteins placed by automatic annotation (unreviewed entries).

Member: acyl phosphate:glycerol-3-phosphate acyltransferase (EC 2.3.1.275). Genes: plsY (Mmc1_3662, A0LDV4)
  an acyl phosphate + sn-glycerol 3-phosphate = a 1-acyl-sn-glycero-3-phosphate + phosphate [RHEA:34075]

Pathway: phospholipid metabolism (lipid metabolism) in Magnetococcus marinus MC-1.
